D-ribose degradation in Thermotoga maritima MSB8

Class: Carbohydrate metabolism. Proteins placed by automatic annotation (unreviewed entries).

Sub-pathway: D-ribose 5-phosphate from beta-D-ribopyranose
Step 2 of 2: ribokinase (EC 2.7.1.15). Genes: rbsK (TM_0960, Q9X055)
  D-ribose + ATP = D-ribose 5-phosphate + ADP + H(+) [RHEA:13697]
